# Protein biosynthesis > aminoacyl-tRNA synthetase activities > alanine-tRNA ligase

Organism: Physcomitrium patens
Source: MapMan bin assignment (MapMan store resource 542)

Genes assigned to this bin (2):
- pp3c2_4380v3.1
- pp3c27_7320v3.1

Identifier: 17.2.1
Parent bin: Protein biosynthesis > aminoacyl-tRNA synthetase activities
